MapMan bin: Lipid metabolism > lipid A biosynthesis > lipid-A-disaccharide synthase (LpxB)
Species: Brassica rapa
Database: MapMan bin assignment (PLAZA 5.0)
Identifier: 5.6.4
Parent bin: Lipid metabolism > lipid A biosynthesis

Genes assigned to this bin (1):
- BraA07t28458Z
